# protein > degradation > serine protease

Organism: Physcomitrium patens
Source: MapMan bin assignment (MapMan 3, cosmoss V1.6)

Genes assigned to this bin (133):
- Pp1s102_15V6.1
- Pp1s104_50V6.1
- Pp1s108_38V6.1
- Pp1s115_5V6.1
- Pp1s124_132V6.1
- Pp1s127_19V6.1
- Pp1s128_154V6.1
- Pp1s128_154V6.2
- Pp1s129_203V6.1
- Pp1s12_109V6.1
- Pp1s12_109V6.2
- Pp1s12_189V6.1
- Pp1s12_189V6.2
- Pp1s131_72V6.1
- Pp1s146_101V6.1
- Pp1s149_206V6.1
- Pp1s14_313V6.1
- Pp1s152_167V6.2
- Pp1s15_475V6.1
- Pp1s160_79V6.1
- Pp1s161_14V6.1
- Pp1s161_14V6.2
- Pp1s161_14V6.3
- Pp1s163_100V6.1
- Pp1s16_261V6.1
- Pp1s171_84V6.1
- Pp1s173_102V6.1
- Pp1s176_111V6.1
- Pp1s176_87V6.1
- Pp1s17_10V6.1
- Pp1s17_10V6.2
- Pp1s180_15V6.1
- Pp1s181_29V6.1
- Pp1s185_117V6.1
- Pp1s186_52V6.1
- Pp1s196_10V6.1
- Pp1s197_46V6.1
- Pp1s198_100V6.1
- Pp1s198_100V6.2
- Pp1s199_127V6.1
- Pp1s1_203V6.1
- Pp1s1_203V6.2
- Pp1s200_78V6.1
- Pp1s212_7V6.1
- Pp1s212_7V6.2
- Pp1s212_7V6.3
- Pp1s217_29V6.1
- Pp1s21_327V6.1
- Pp1s21_327V6.2
- Pp1s227_63V6.1
- Pp1s229_35V6.1
- Pp1s22_263V6.1
- Pp1s22_263V6.2
- Pp1s22_308V6.1
- Pp1s237_5V6.1
- Pp1s23_102V6.1
- Pp1s252_87V6.1
- Pp1s254_10V6.1
- Pp1s254_10V6.2
- Pp1s254_10V6.3
- Pp1s254_10V6.4
- Pp1s254_10V6.5
- Pp1s254_10V6.6
- Pp1s25_21V6.1
- Pp1s262_88V6.1
- Pp1s262_88V6.2
- Pp1s276_67V6.1
- Pp1s27_248V6.1
- Pp1s288_41V6.1
- Pp1s29_103V6.1
- Pp1s2_108V6.1
- Pp1s2_123V6.1
- Pp1s2_123V6.2
- Pp1s300_55V6.1
- Pp1s304_1V6.1
- Pp1s30_156V6.1
- Pp1s31_50V6.1
- Pp1s340_20V6.1
- Pp1s36_137V6.1
- Pp1s37_54V6.1
- Pp1s390_3V6.1
- Pp1s390_3V6.2
- Pp1s392_11V6.1
- Pp1s3_208V6.1
- Pp1s3_460V6.1
- Pp1s414_23V6.1
- Pp1s414_23V6.2
- Pp1s414_23V6.3
- Pp1s41_58V6.1
- Pp1s44_235V6.1
- Pp1s477_5V6.1
- Pp1s477_5V6.2
- Pp1s48_255V6.1
- Pp1s48_255V6.2
- Pp1s49_191V6.1
- Pp1s4_13V6.1
- Pp1s4_13V6.2
- Pp1s4_13V6.3
- Pp1s509_5V6.1
- Pp1s509_5V6.2
- Pp1s534_3V6.1
- Pp1s55_7V6.1
- Pp1s58_200V6.1
- Pp1s58_200V6.2
- Pp1s59_125V6.1
- Pp1s59_207V6.1
- Pp1s5_15V6.1
- Pp1s5_17V6.1
- Pp1s61_265V6.1
- Pp1s61_265V6.2
- Pp1s61_265V6.3
- Pp1s61_265V6.4
- Pp1s62_161V6.1
- Pp1s67_44V6.1
- Pp1s70_36V6.1
- Pp1s74_236V6.1
- Pp1s74_255V6.1
- Pp1s74_255V6.2
- Pp1s78_141V6.1
- Pp1s79_225V6.1
- Pp1s80_198V6.1
- Pp1s80_198V6.2
- Pp1s814_3V6.1
- Pp1s81_51V6.1
- Pp1s81_62V6.1
- Pp1s84_202V6.1
- Pp1s84_250V6.1
- Pp1s86_63V6.1
- Pp1s88_195V6.1
- Pp1s8_140V6.1
- Pp1s98_222V6.1
- Pp1s98_70V6.1
- Pp1s98_70V6.2

Identifier: 29.5.5
Parent bin: protein > degradation
